Vesicle trafficking > multi-pathway trafficking regulation > vesicle tethering > RAB5-RAB7-dependent pathway > RAB5 plant-specific effector (PUF2)
Oryza sativa Japonica Group, MapMan bin assignment (MapMan store resource 541)

Identifier: 22.5.2.5.4
Parent bin: Vesicle trafficking > multi-pathway trafficking regulation > vesicle tethering > RAB5-RAB7-dependent pathway

Genes assigned to this bin (1):
- LOC4347872 (uncharacterized protein At3g49055)
